Organism: Mus musculus (translated from human by orthology)

Regulation collected from pathway and interaction resources:
Ar (Androgen receptor) regulates transcription of [this gene product] [HTRIdb; PMID 20610535]

Target: Ndst3
Identifier: E9PZJ4